Organism: Actinidia chinensis
Source: MapMan bin assignment (PLAZA 5.0)

Genes assigned to this bin (1):
- Actinidia25872

MapMan bin: RNA processing > ribonuclease activities > RNA-dependent RNase P complex > component RPP38/POP3
Identifier: 16.6.3.3
Parent bin: RNA processing > ribonuclease activities > RNA-dependent RNase P complex
